Nitrate reduction (denitrification) in Suttonella indologenes

Class: Nitrogen metabolism. Proteins placed by automatic annotation (unreviewed entries).

Sub-pathway: dinitrogen from nitrate
Step 2 of 4: nitrite reductase (NO-forming) (EC 1.7.2.1). Genes: nirK (NCTC10717_01053, A0A380MYL6)
  nitric oxide + Fe(III)-[cytochrome c] + H2O = Fe(II)-[cytochrome c] + nitrite + 2 H(+) [RHEA:15233]
Step 4 of 4: nitrous-oxide reductase (EC 1.7.2.4). Genes: nosZ (NCTC10717_01029, A0A380MWR0)
  N2 + 2 Fe(III)-[cytochrome c] + H2O = nitrous oxide + 2 Fe(II)-[cytochrome c] + 2 H(+) [RHEA:43108]
